One subsystem of EMBL GEMs Azotobacter vinelandii CA, a genome-scale metabolic model of Azotobacter vinelandii CA: 61 reactions and 65 genes.
The model file names no subsystems; reactions are grouped by the subsystem or pathway that their identifiers have in BiGG, VMH, KEGG or MetaCyc, so a group may be only a fragment of its pathway.

1. 2 Phosphoglycolate transport inout via proton symport
   H+ [extracellular space] + 2-Phosphoglycolate [extracellular space] <-> 2-Phosphoglycolate [cytosol] + H+ [cytosol]

2. Adenosine transport in via proton symport
   Adenosine [extracellular space] + H+ [extracellular space] -> Adenosine [cytosol] + H+ [cytosol]
   Genes: ACZ5DL_RS15455 [WP_012700367_1]

3. Agmatine/putrescine antiporter (periplasm)
   Putrescine [cytosol] + Agmatine [periplasm] <-> Agmatine [cytosol] + Putrescine [periplasm]
   Genes: WP_012703437.1

4. L-arabinose transport via proton symport
   L-Arabinose [extracellular space] + H+ [extracellular space] <-> L-Arabinose [cytosol] + H+ [cytosol]
   Genes: ACZ5DL_RS01775 [WP_015589523_1]

5. Butanesulfonate transport via ABC system
   ATP [cytosol] + H2O [cytosol] + Butanesulfonate [extracellular space] -> ADP [cytosol] + H+ [cytosol] + Phosphate [cytosol] + Butanesulfonate [cytosol]
   Genes: ACZ5DL_RS19805 [WP_012699479_1] and ACZ5DL_RS13115 [WP_012700841_1] and ACZ5DL_RS08930 [WP_012701688_1]

6. Cadminum transport out via antiport
   Cadmium [cytosol] + H+ [extracellular space] + Potassium [extracellular space] -> H+ [cytosol] + Potassium [cytosol] + Cadmium [extracellular space]
   Genes: WP_015589526.1

7. Copper export via ATPase, EC 3.6.3.4
   ATP [cytosol] + Cu2+ [cytosol] + H2O [cytosol] -> ADP [cytosol] + H+ [cytosol] + Phosphate [cytosol] + Cu2+ [extracellular space]
   Genes: ACZ5DL_RS13770 [WP_012700706_1]

8. Cytidine transport in via proton symport
   Cytidine [extracellular space] + H+ [extracellular space] -> Cytidine [cytosol] + H+ [cytosol]
   Genes: ACZ5DL_RS15455 [WP_012700367_1]

9. D-alanine transport via proton symport
   D-Alanine [extracellular space] + H+ [extracellular space] <-> D-Alanine [cytosol] + H+ [cytosol]
   Genes: ACZ5DL_RS10165 [WP_012701442_1]

10. Dextrin transport in via proton symport
   H+ [extracellular space] + Dextrin [extracellular space] -> H+ [cytosol] + Dextrin [cytosol]

11. D-serine transport via proton symport
   H+ [extracellular space] + D-Serine [extracellular space] <-> H+ [cytosol] + D-Serine [cytosol]
   Genes: ACZ5DL_RS10165 [WP_012701442_1]

12. Ethanesulfonate transport via ABC system
   ATP [cytosol] + H2O [cytosol] + Ethanesulfonate [extracellular space] -> ADP [cytosol] + H+ [cytosol] + Phosphate [cytosol] + Ethanesulfonate [cytosol]
   Genes: ACZ5DL_RS19805 [WP_012699479_1] and ACZ5DL_RS13115 [WP_012700841_1] and ACZ5DL_RS08930 [WP_012701688_1]

13. Iron (II) transport via ABC system
   ATP [cytosol] + H2O [cytosol] + Fe2+ [extracellular space] -> ADP [cytosol] + Fe2+ [cytosol] + H+ [cytosol] + Phosphate [cytosol]
   Genes: feoB [WP_012700862_1] or (ACZ5DL_RS16060 [WP_012700254_1] and WP_012702911.1)

14. Iron (III) transport via ABC system, EC 3.6.3.30
   ATP [cytosol] + H2O [cytosol] + Fe3+ [extracellular space] -> ADP [cytosol] + Fe3+ [cytosol] + H+ [cytosol] + Phosphate [cytosol]
   Genes: (ACZ5DL_RS16060 [WP_012700254_1] and WP_012702911.1) or (ACZ5DL_RS22415 [WP_012698930_1] and ACZ5DL_RS04890 [WP_012702502_1] and ACZ5DL_RS01420 [WP_012703182_1]) or (ACZ5DL_RS04890 [WP_012702502_1] and ACZ5DL_RS03610 [WP_012702750_1] and ACZ5DL_RS01420 [WP_012703182_1]) or (ACZ5DL_RS04890 [WP_012702502_1] and ACZ5DL_RS01420 [WP_012703182_1] and ACZ5DL_RS01415 [WP_012703183_1])

15. Ferric iron uptake, plasma membrane
   Fe3+ [extracellular space] -> Fe3+ [cytosol]
   Genes: ACZ5DL_RS23470 [WP_012698721_1]

16. Iron  III  dicitrate transport via ABC system
   ATP [cytosol] + H2O [cytosol] + 2 Citrate [extracellular space] + Fe3+ [extracellular space] -> ADP [cytosol] + 2 Citrate [cytosol] + Fe3+ [cytosol] + H+ [cytosol] + Phosphate [cytosol]
   Genes: ACZ5DL_RS19265 [WP_012699599_1]

17. D-fructose transport via PEP:Pyr PTS
   Phosphoenolpyruvate [cytosol] + D-Fructose [extracellular space] -> D-Fructose 1-phosphate [cytosol] + Pyruvate [cytosol]
   Genes: ptsP [WP_012699866_1] and ACZ5DL_RS17970 [WP_072432687_1]

18. Fumarate reversible transport via symport
   Fumarate [extracellular space] + H+ [extracellular space] <-> Fumarate [cytosol] + H+ [cytosol]
   Genes: ACZ5DL_RS19225 [WP_012699608_1]

19. D-galactonate transport via proton symport, reversible
   D-Galactonate [extracellular space] + H+ [extracellular space] <-> D-Galactonate [cytosol] + H+ [cytosol]
   Genes: ACZ5DL_RS24150 [WP_012703563_1]

20. Galactarate transport in via proton symport
   H+ [extracellular space] + D Galactarate [extracellular space] -> H+ [cytosol] + D Galactarate [cytosol]
   Genes: ACZ5DL_RS21145 [WP_012699205_1]

21. D galactose transport in via proton symport
   D-Galactose [extracellular space] + H+ [extracellular space] -> D-Galactose [cytosol] + H+ [cytosol]
   Genes: ACZ5DL_RS21630 [WP_012699101_1] or ACZ5DL_RS01775 [WP_015589523_1]

22. D-galacturonate transport via proton symport, reversible
   D-Galacturonate [extracellular space] + H+ [extracellular space] <-> D-Galacturonate [cytosol] + H+ [cytosol]
   Genes: ACZ5DL_RS24210 [WP_012703551_1]

23. D-glucuronate transport via proton symport, reversible
   D-Glucuronate [extracellular space] + H+ [extracellular space] <-> D-Glucuronate [cytosol] + H+ [cytosol]
   Genes: ACZ5DL_RS24210 [WP_012703551_1]

24. L-glutamate transport via ABC system, EC 3.6.3.21
   ATP [cytosol] + H2O [cytosol] + L-Glutamate [extracellular space] -> ADP [cytosol] + L-Glutamate [cytosol] + H+ [cytosol] + Phosphate [cytosol]
   Genes: ACZ5DL_RS13570 [WP_012700746_1] and ACZ5DL_RS13565 [WP_012700747_1]

25. Glycerol 3 phosphate transport in via proton symport
   Glycerol 3-phosphate [extracellular space] + H+ [extracellular space] -> Glycerol 3-phosphate [cytosol] + H+ [cytosol]
   Genes: ACZ5DL_RS08490 [WP_012701768_1]

26. Glycine betaine transport via proton symport, reversible
   Glycine betaine [extracellular space] + H+ [extracellular space] <-> Glycine betaine [cytosol] + H+ [cytosol]

27. Hexadecanoate transport via proton symport
   H+ [periplasm] + Hexadecanoate (n-C16:0) [periplasm] -> H+ [cytosol] + Hexadecanoate (n-C16:0) [cytosol]
   Genes: ACZ5DL_RS09670 [WP_012701542_1] or ACZ5DL_RS07300 [WP_012702019_1]

28. Hexanesulfonate transport via ABC system
   ATP [cytosol] + H2O [cytosol] + Hexanesulfonate [extracellular space] -> ADP [cytosol] + H+ [cytosol] + Phosphate [cytosol] + Hexanesulfonate [cytosol]
   Genes: ACZ5DL_RS19805 [WP_012699479_1] and ACZ5DL_RS13115 [WP_012700841_1] and ACZ5DL_RS08930 [WP_012701688_1]

29. Ydroxyphenylacetate transport in via proton symporter
   H+ [extracellular space] + 4-Hydroxyphenylacetate [extracellular space] <-> H+ [cytosol] + 4-Hydroxyphenylacetate [cytosol]
   Genes: ACZ5DL_RS00415 [WP_012703385_1]

30. Inositol transport in via proton symport
   H+ [extracellular space] + Myo-Inositol [extracellular space] <-> H+ [cytosol] + Myo-Inositol [cytosol]
   Genes: ACZ5DL_RS03945 [WP_004543207_1]

31. Isethionate transport via ABC system
   ATP [cytosol] + H2O [cytosol] + Isethionate [extracellular space] -> ADP [cytosol] + H+ [cytosol] + Phosphate [cytosol] + Isethionate [cytosol]
   Genes: ACZ5DL_RS19805 [WP_012699479_1] and ACZ5DL_RS13115 [WP_012700841_1] and ACZ5DL_RS08930 [WP_012701688_1]

32. L LACt3
   L-Lactate [cytosol] + H+ [extracellular space] -> H+ [cytosol] + L-Lactate [extracellular space]
   Genes: ACZ5DL_RS15325 [WP_012700397_1]

33. L malate reversible transport via proton symport
   H+ [extracellular space] + L-Malate [extracellular space] <-> H+ [cytosol] + L-Malate [cytosol]
   Genes: ACZ5DL_RS19225 [WP_012699608_1]

34. Na+/malate symporter
   L-Malate [extracellular space] + Sodium [extracellular space] -> L-Malate [periplasm] + Sodium [periplasm]

35. L-methionine transport via ABC system
   ATP [cytosol] + H2O [cytosol] + L-Methionine [extracellular space] -> ADP [cytosol] + H+ [cytosol] + L-Methionine [cytosol] + Phosphate [cytosol]
   Genes: ACZ5DL_RS08885 [WP_012701699_1] and ACZ5DL_RS08880 [WP_012701700_1] and ACZ5DL_RS08875 [WP_012701701_1]

36. Magnesium transport via ABC system, EC 3.6.3.2
   ATP [cytosol] + H2O [cytosol] + Magnesium [extracellular space] -> ADP [cytosol] + H+ [cytosol] + Magnesium [cytosol] + Phosphate [cytosol]
   Genes: mgtA [WP_012698937_1]

37. Magnesium transport in/out via permease (no H+)
   Magnesium [extracellular space] -> Magnesium [cytosol]
   Genes: mgtE [WP_012701971_1]

38. Molybdate transport via ABC system, EC 3.6.3.29
   ATP [cytosol] + H2O [cytosol] + Molybdate [extracellular space] -> ADP [cytosol] + H+ [cytosol] + Molybdate [cytosol] + Phosphate [cytosol]
   Genes: WP_012698847.1 or (ACZ5DL_RS24430 [WP_012703510_1] and ACZ5DL_RS24425 [WP_012703511_1] and ACZ5DL_RS24415 [WP_012703513_1] and modA [WP_012703514_1])

39. Methanesulfonate transport via ABC system
   ATP [cytosol] + H2O [cytosol] + Methanesulfonate [extracellular space] -> ADP [cytosol] + H+ [cytosol] + Methanesulfonate [cytosol] + Phosphate [cytosol]
   Genes: ACZ5DL_RS19805 [WP_012699479_1] and ACZ5DL_RS13115 [WP_012700841_1] and ACZ5DL_RS08930 [WP_012701688_1]

40. NADH: quinone oxidoreductas, NQR-type
   4 H+ [cytosol] + Sodium [cytosol] + NADH [cytosol] + Ubiquinone-8 [cytosol] -> NAD+ [cytosol] + Ubiquinol-8 [cytosol] + 3 H+ [periplasm] + Sodium [periplasm]
   Genes: ACZ5DL_RS16845 [WP_012700094_1] and ACZ5DL_RS16840 [WP_012700095_1] and ACZ5DL_RS16835 [WP_012700096_1] and WP_012700097.1 and nqrE [WP_012700098_1] and nqrF [WP_012700099_1]

41. Nickel transport via ABC system, EC 3.6.3.24
   ATP [cytosol] + H2O [cytosol] + Nickel [extracellular space] -> ADP [cytosol] + H+ [cytosol] + Nickel [cytosol] + Phosphate [cytosol]

42. Nitrate transport in via proton symport
   H+ [extracellular space] + Nitrate [extracellular space] -> H+ [cytosol] + Nitrate [cytosol]
   Genes: ACZ5DL_RS12720 [WP_012700925_1]

43. Octadecanoate transport via proton symport
   H+ [periplasm] + Octadecanoate (n-C18:0) [periplasm] -> H+ [cytosol] + Octadecanoate (n-C18:0) [cytosol]
   Genes: ACZ5DL_RS08310 [WP_012701814_1]

44. Octadecenoate transport via proton symport
   H+ [periplasm] + Octadecenoate (n-C18:1) [periplasm] -> H+ [cytosol] + Octadecenoate (n-C18:1) [cytosol]
   Genes: ACZ5DL_RS08310 [WP_012701814_1]

45. PACt2r
   H+ [extracellular space] + Phenylacetic acid [extracellular space] <-> H+ [cytosol] + Phenylacetic acid [cytosol]

46. Phosphate transport in/out via three Na+ symporter
   3 Sodium [extracellular space] + Phosphate [extracellular space] -> 3 Sodium [cytosol] + Phosphate [cytosol]
   Genes: ACZ5DL_RS22745 [WP_012698868_1]

47. Ferredoxin:NAD oxidoreductase ( 2 protons traslocation)
   3 H+ [cytosol] + NAD+ [cytosol] + Ferredoxin (reduced form 4:2) [cytosol] -> NADH [cytosol] + 2 H+ [extracellular space] + Ferredoxin (oxidized form 4:2) [cytosol]
   Genes: rsxC [WP_012700545_1] and rsxB [WP_012700546_1] and rsxA [WP_012700547_1] and ACZ5DL_RS24310 [WP_012703533_1] and rsxG [WP_012703534_1] and ACZ5DL_RS24300 [WP_012703535_1]

48. Sulfate transport in via proton symport
   H+ [extracellular space] + Sulfate [extracellular space] -> H+ [cytosol] + Sulfate [cytosol]
   Genes: WP_012701074.1 or ACZ5DL_RS03925 [WP_012702691_1] or ACZ5DL_RS01535 [WP_012703160_1]

49. Spermidine transport in via proton symport
   H+ [periplasm] + Spermidine [periplasm] -> H+ [cytosol] + Spermidine [cytosol]

50. Sulfur diffusion
   Sulfur [extracellular space] <-> Sulfur [cytosol]
   Genes: none (spontaneous)

51. Sucrose transport via PEP:Pyr PTS
   Phosphoenolpyruvate [cytosol] + Sucrose [extracellular space] -> Pyruvate [cytosol] + Sucrose 6-phosphate [cytosol]

52. Sulfoacetate transport via ABC system
   ATP [cytosol] + H2O [cytosol] + Sulfoacetate [extracellular space] -> ADP [cytosol] + H+ [cytosol] + Phosphate [cytosol] + Sulfoacetate [cytosol]
   Genes: ACZ5DL_RS19805 [WP_012699479_1] and ACZ5DL_RS13115 [WP_012700841_1] and ACZ5DL_RS08930 [WP_012701688_1]

53. Sulfate transport via ABC system, EC 3.6.3.25
   ATP [cytosol] + H2O [cytosol] + Sulfate [extracellular space] -> ADP [cytosol] + H+ [cytosol] + Phosphate [cytosol] + Sulfate [cytosol]
   Genes: ACZ5DL_RS01535 [WP_012703160_1] or (ACZ5DL_RS24430 [WP_012703510_1] and ACZ5DL_RS24425 [WP_012703511_1] and ACZ5DL_RS24415 [WP_012703513_1] and modA [WP_012703514_1])

54. Tartrate/succinate antiporter
   Succinate [cytosol] + L-tartrate [extracellular space] <-> L-tartrate [cytosol] + Succinate [extracellular space]
   Genes: ACZ5DL_RS24155 [WP_012703562_1]

55. Taurine transport via ABC system, EC 3.6.3.36
   ATP [cytosol] + H2O [cytosol] + Taurine [extracellular space] -> ADP [cytosol] + H+ [cytosol] + Phosphate [cytosol] + Taurine [cytosol]
   Genes: ACZ5DL_RS19805 [WP_012699479_1] and ACZ5DL_RS13115 [WP_012700841_1] and ACZ5DL_RS08930 [WP_012701688_1]

56. Thymidine transport in via proton symport
   H+ [extracellular space] + Thymidine [extracellular space] -> H+ [cytosol] + Thymidine [cytosol]
   Genes: ACZ5DL_RS15455 [WP_012700367_1]

57. Thiosulfate transport via ABC system, EC 3.6.3.25
   ATP [cytosol] + H2O [cytosol] + Thiosulfate [extracellular space] -> ADP [cytosol] + H+ [cytosol] + Phosphate [cytosol] + Thiosulfate [cytosol]
   Genes: ACZ5DL_RS01535 [WP_012703160_1] or (ACZ5DL_RS24430 [WP_012703510_1] and ACZ5DL_RS24425 [WP_012703511_1] and ACZ5DL_RS24415 [WP_012703513_1] and modA [WP_012703514_1])

58. D-xylose transport in via proton symport
   H+ [extracellular space] + D-Xylose [extracellular space] -> H+ [cytosol] + D-Xylose [cytosol]
   Genes: ACZ5DL_RS03945 [WP_004543207_1] or ACZ5DL_RS00055 [WP_012703450_1] or ACZ5DL_RS01775 [WP_015589523_1]

59. Zinc transport out via antiport
   Zinc [cytosol] + H+ [extracellular space] + Potassium [extracellular space] -> H+ [cytosol] + Potassium [cytosol] + Zinc [extracellular space]
   Genes: WP_015589526.1

60. Formate transport in via proton symport
   Formate [extracellular space] + H+ [extracellular space] -> Formate [cytosol] + H+ [cytosol]
   Genes: ACZ5DL_RS24215 [WP_012703550_1]

61. Formate transport via diffusion
   Formate [cytosol] -> Formate [extracellular space]
   Genes: ACZ5DL_RS24215 [WP_012703550_1]

Subsystem: Transport